# Agbl3
Organism: Mus musculus (translated from human by orthology)
Evidence: text mining, prediction, high-throughput screens or automatic expansion of pathway diagrams; not curated as such by hand
Identifier: Q8CDP0
Protein name: Cytosolic carboxypeptidase 3

Text-mined or predicted regulation:
Transcription factors without a cited paper, each regulates transcription of Agbl3: Cebpa, Ctcf, Egr1, Foxa1, Gata3, Hnf4a, Sox2, Stat1, Znf263 [PAZAR, DoRothEA confidence D]